Valine biosynthesis

Organism: Citrus clementina
Source: Plant Reactome R-CCL-1119600; GO: L-valine biosynthetic process (GO:0009099)

Inferred computationally, by protein orthology, from the curated rice pathway; names of forms and residue numbers follow that pathway's proteins.

Parent pathway: Amino acid biosynthesis

Steps in order:

(1) acetolactate synthase
Inputs: 2 PYR
Outputs: 2-acetolactate + CO2
Takes place in: cytosol
Enzyme or catalyst: acetolactate synthase, acetolactate synthase activity (EC 2.2.1.6)
Where:
  PYR = pyruvate
  2-acetolactate = (2S)-2-hydroxy-2-methyl-3-oxobutanoic acid
  acetolactate synthase = any of LOC18050611, Homologues of ACT domain containing protein (LOC_OS02G39570.1), LOC18038162, LOC18040347
  Homologues of ACT domain containing protein (LOC_OS02G39570.1) = any of LOC18050510, LOC18050611
Leads to: step 2

(2) ketol-acid reductoisomerase
Inputs: 2-acetolactate + NADPH + H+
Outputs: 2,3-dihydroxy-isovalerate + NADP+
Takes place in: cytosol
Enzyme or catalyst: Homologues of ketol-acid reductoisomerase (LOC_OS05G49800.1), ketol-acid reductoisomerase activity (EC 1.1.1.86)
Where:
  2,3-dihydroxy-isovalerate = (R)-2,3-dihydroxy-3-methylbutanoic acid
  Homologues of ketol-acid reductoisomerase (LOC_OS05G49800.1) = any of LOC18031532, LOC18053612
Leads to: step 3

(3) dihydroxy-acid dehydratase
Inputs: 2,3-dihydroxy-isovalerate
Outputs: H2O + KIV
Takes place in: cytosol
Enzyme or catalyst: LOC18032233, dihydroxy-acid dehydratase activity (EC 4.2.1.9)
Where:
  KIV = 3-methyl-2-oxobutanoate
Leads to: step 4
Leads on, in another pathway, to: 2-isopropylmalate synthase (in Leucine biosynthesis); Branched-chain amino acid aminotransferase (in Pantothenate biosynthesis I)

(4) branched-chain amino acid aminotransferase - reverse
Inputs: L-Glu + KIV
Outputs: L-Val + 2OG
Takes place in: cytosol
Where:
  L-Glu = L-glutamate(1-)
  L-Val = L-valine zwitterion
  2OG = 2-oxoglutarate(2-)

Genes (7): LOC18031532, LOC18032233, LOC18038162, LOC18040347, LOC18050510, LOC18050611, LOC18053612